# Carbohydrate metabolism > sucrose metabolism > translocation > sucrose transporter

Organism: Fragaria vesca
Source: MapMan bin assignment (PLAZA 5.0)

Genes assigned to this bin (1):
- FvH4_4g31620

Identifier: 3.1.3.1
Parent bin: Carbohydrate metabolism > sucrose metabolism > translocation
